Myh7
Organism: Mus musculus (translated from human by orthology)
Evidence: text mining, prediction, high-throughput screens or automatic expansion of pathway diagrams; not curated as such by hand
Identifier: Q91Z83
Protein name: Myosin-7

Text-mined or predicted regulation:
1. Gata4 (Transcription factor GATA-4) induces transcription of Myh7 [ExTRI; PMID 10212267, 10998641]
2. Hesx1 (Homeobox expressed in ES cells 1) induces transcription of Myh7 [ExTRI; PMID 21606195, 9892597]
3. Nkx2-5 (Homeobox protein Nkx-2.5) induces transcription of Myh7 [ExTRI; PMID 11555635, 20559569]
4. Sp3 (Transcription factor Sp3) induces transcription of Myh7 [ExTRI; PMID 15572681, 17145772]
5. Thrb (Thyroid hormone receptor beta) induces transcription of Myh7 [ExTRI; PMID 11731612, 21149577]
6. Bcl11b (B-cell lymphoma/leukemia 11B) induces transcription of Myh7 [ExTRI; PMID 23852730]
7. Ezh2 (Histone-lysine N-methyltransferase EZH2) induces transcription of Myh7 [ExTRI; PMID 23046516]
8. Foxp1 induces transcription of Myh7 [ExTRI; PMID 21606195]
9. Gata5 (Transcription factor GATA-5) induces transcription of Myh7 [ExTRI; PMID 10212267]
10. Mef2c induces transcription of Myh7 [ExTRI; PMID 10998641]
11. Nfatc4 (Nuclear factor of activated T-cells, cytoplasmic 4) induces transcription of Myh7 [ExTRI; PMID 21606195]
12. Nr2c2 (Nuclear receptor subfamily 2 group C member 2) induces transcription of Myh7 [ExTRI; PMID 11352931]
13. Smad1 (SMAD family member 1) induces transcription of Myh7 [ExTRI; PMID 11352931]
14. Srf (Serum response factor) induces transcription of Myh7 [GEREDB; PMID 15950986]
15. Tcf12 (Transcription factor 12) induces transcription of Myh7 [ExTRI; PMID 20833952]
16. Tead4 (Transcriptional enhancer factor TEF-3) induces transcription of Myh7 [GEREDB; PMID 9670917]
17. Thra (Thyroid hormone receptor alpha) induces transcription of Myh7 [ExTRI; PMID 11731612]
18. Transcription factors without a cited paper, each regulates transcription of Myh7: Cebpa, E2f1, Znf263 [PAZAR, DoRothEA confidence D]; Ctcf [ENCODE-distal, PAZAR, DoRothEA confidence D]; Ep300, Rad21 [ENCODE-distal]; Hnf4a [ENCODE-proximal, PAZAR, DoRothEA confidence D]